MapMan bin: Protein homeostasis > ubiquitin-proteasome system > membrane-associated protein degradation > ER-associated protein degradation (ERAD) > delivery to proteasome > ubiquitin shuttling factor (RAD23)
Species: Oryza alta
Database: MapMan bin assignment (PLAZA 5.0)
Identifier: 19.2.4.2.4.1
Parent bin: Protein homeostasis > ubiquitin-proteasome system > membrane-associated protein degradation > ER-associated protein degradation (ERAD) > delivery to proteasome

Genes assigned to this bin (8):
- GWHGAZTO086750
- GWHGAZTO095188
- GWHGAZTO068562
- GWHGAZTO097719
- GWHGAZTO048592
- GWHGAZTO016824
- GWHGAZTO051277
- GWHGAZTO037920
